Acylcarnitine (8Z,11Z)-3-Icosa-8,11-dienoylcarnitine (SMP0124368, PW125824)

Organism: Homo sapiens
Category: Metabolite Pathway / Metabolic

Summary:
(8Z,11Z)-3-Icosa-8,11-dienoylcarnitine is an acylcarnitine. The general role of acylcarnitines is to transport acyl-groups, organic acids and fatty acids, from the cytoplasm into the mitochondria so that they can be broken down to produce energy. As part of this process, (8Z,11Z)-3-Icosa-8,11-dienoic acid is first transported into the cell via the long-chain fatty acid transport protein 1 (FATP1). Once inside the cell it undergoes a reaction to form an acyl-CoA derivative called (8Z,11Z)-3-Icosa-8,11-dienoyl-CoA. This reaction is facilitated by the long-chain fatty-acid CoA ligase 1 protein, which adds a CoA moiety to appropriate acyl groups. Many acyl-CoA groups will then further react with other zwitterionic compounds such as carnitine (to form acylcarnitines) and amino acids (to form acyl amides). The carnitine needed to form acylcarnitines inside the cell is transported into the cell by the organic cation/carnitine transporter 2. In forming an acylcarnitine derivative, (8Z,11Z)-3-Icosa-8,11-dienoyl-CoA reacts with L-carnitine to form (8Z,11Z)-3-Icosa-8,11-dienoylcarnitine. This reaction is catalyzed by carnitine O-palmitoyltransferase. This enzyme resides in the mitochondrial outer membrane. While this reaction takes place, the (8Z,11Z)-3-Icosa-8,11-dienoylcarnitine is moved into the mitochondrial intermembrane space. Following the reaction, the newly synthesized acylcarnitine is transported into the mitochondrial matrix by a mitochondrial carnitine/acylcarnitine carrier protein found in the mitochondrial inner membrane. Once in the matrix, (8Z,11Z)-3-Icosa-8,11-dienoylcarnitine can react with the carnitine O-palmitoyltransferase 2 enzyme found in the mitochondrial inner membrane to once again form (8Z,11Z)-3-Icosa-8,11-dienoyl-CoA and L-carnitine. (8Z,11Z)-3-Icosa-8,11-dienoyl-CoA then enters into the mitochondrial beta-oxidation pathway to form aceytl-CoA. Acetyl-CoA can go on to enter the TCA cycle, or it can react with L-carnitine to form L-acetylcarnitine in a reaction catalyzed by Carnitine O-acetyltransferase. This reaction can occur in both directions, and L-acetylcarnitine and CoA can react to form acetyl-CoA and L-carnitine in certain circumstances. Finally, acetyl-CoA in the cytosol can be catalyzed by acetyl-CoA carboxylase 1 to form malonyl-CoA, which inhibits the action of carnitine O-palmitoyltransferase 1, thereby preventing (8Z,11Z)-3-Icosa-8,11-dienoylcarnitine from forming and thereby preventing it from being transported into the mitochondria.

Reactions among these elements:
1. Malonyl-CoA => Acetyl-CoA + Carbon dioxide; enzyme: Malonyl-CoA decarboxylase, mitochondrial (MLYCD)
2. Acetyl-CoA + L-Carnitine <=> L-Acetylcarnitine + Coenzyme A; enzyme: Carnitine O-acetyltransferase (CRAT)
3. L-Acetylcarnitine + L-Carnitine => Acetyl-CoA + Coenzyme A; enzyme: Carnitine O-acetyltransferase (CRAT)
4. Acetyl-CoA => Malonyl-CoA; enzyme: Acetyl-CoA carboxylase 1 (ACACA)

Proteins:
Carnitine O-palmitoyltransferase 1, liver isoform (CPT1A, P50416); Long-chain fatty acid transport protein 1 (SLC27A1, Q6PCB7); Mitochondrial carnitine/acylcarnitine carrier protein (SLC25A20, O43772); Long-chain-fatty-acid--CoA ligase 1 (ACSL1, P33121); Acetyl-CoA carboxylase 1 (ACACA, Q13085); Malonyl-CoA decarboxylase, mitochondrial (MLYCD, O95822); Carnitine O-palmitoyltransferase 2, mitochondrial (CPT2, P23786); Carnitine O-acetyltransferase (CRAT, P43155); Transporter

Genes in the diagram:
SLC22A5

Compounds and other labels in the diagram:
Acetyl-CoA; Adenosine monophosphate; Adenosine triphosphate; Biotin; Carbon dioxide; Coenzyme A; Fatty Acids; L-Acetylcarnitine; L-Carnitine; Magnesium; Malonyl-CoA; Manganese; Pyrophosphate

References:
PMID 1607358, PMID 8584017, PMID 14702039, PMID 12189492, PMID 7892212